Galactose metabolism - Rodentibacter haemolyticus
KEGG pathway rhae00052
Organism: Rodentibacter haemolyticus (Prokaryotes > Bacteria > other Gammaproteobacteria > Rodentibacter)
Derived from the reference map by orthology, which does not show that the pathway is active here.
Class: Metabolism > Carbohydrate metabolism

[Galactose degradation, Leloir pathway, galactose => alpha-D-glucose-1P (module M00632, complete in this genome)]
Step 1: D-Galactose <=> alpha-D-Galactose (R10619, EC 5.1.3.3). Catalysed by aldose 1-epimerase: galM (IHV77_02310).
Step 2: alpha-D-Galactose => alpha-D-Galactose 1-phosphate. ATP + alpha-D-Galactose <=> ADP + alpha-D-Galactose 1-phosphate (R01092, EC 2.7.1.6). Catalysed by galactokinase: galK (IHV77_02315).
Step 3: alpha-D-Galactose 1-phosphate + UDP-glucose <=> UDP-alpha-D-galactose + D-Glucose 1-phosphate. UDP-glucose + alpha-D-Galactose 1-phosphate <=> D-Glucose 1-phosphate + UDP-alpha-D-galactose (R00955, EC 2.7.7.12). Catalysed by UDPglucose--hexose-1-phosphate uridylyltransferase: galT (IHV77_02320).
Step 4: UDP-alpha-D-galactose <=> UDP-glucose. UDP-glucose <=> UDP-alpha-D-galactose (R00291, EC 5.1.3.2). Catalysed by UDP-glucose 4-epimerase: galE (IHV77_07815).

[Further reactions]
D-Tagatose 6-phosphate <=> D-Tagatose 1,6-bisphosphate. D-Tagatose 6-phosphate + ATP <=> D-Tagatose 1,6-bisphosphate + ADP (R03236, EC 2.7.1.11). Catalysed by 6-phosphofructokinase 1: pfkA (IHV77_07750).
D-Tagatose 6-phosphate <=> D-Tagatose 1,6-bisphosphate. CTP + D-Tagatose 6-phosphate <=> CDP + D-Tagatose 1,6-bisphosphate (R03237, EC 2.7.1.11). Catalysed by 6-phosphofructokinase 1: pfkA.
D-Tagatose 6-phosphate <=> D-Tagatose 1,6-bisphosphate. UTP + D-Tagatose 6-phosphate <=> UDP + D-Tagatose 1,6-bisphosphate (R03238, EC 2.7.1.11). Catalysed by 6-phosphofructokinase 1: pfkA.
D-Tagatose 6-phosphate <=> D-Tagatose 1,6-bisphosphate. ITP + D-Tagatose 6-phosphate <=> IDP + D-Tagatose 1,6-bisphosphate (R03239, EC 2.7.1.11). Catalysed by 6-phosphofructokinase 1: pfkA.
Lactose => alpha-D-Glucose + D-Galactose. Lactose + H2O <=> alpha-D-Glucose + D-Galactose (R01678, EC 3.2.1.23). Catalysed by beta-galactosidase: IHV77_06620.
Galactan => D-Galactose. Galactan + H2O <=> D-Galactose + Galactan (R01105, EC 3.2.1.23). Catalysed by beta-galactosidase: IHV77_06620.
alpha-D-Galactosyl-(1->3)-1D-myo-inositol <=> D-Galactose + myo-Inositol. alpha-D-Galactosyl-(1->3)-1D-myo-inositol + H2O <=> myo-Inositol + D-Galactose (R01194, EC 3.2.1.22). Catalysed by alpha-galactosidase: IHV77_11025.
Raffinose => Sucrose. Raffinose + H2O <=> D-Galactose + Sucrose (R01103, EC 3.2.1.22). Catalysed by alpha-galactosidase: IHV77_11025.
Sucrose => D-Glucose + D-Fructose. Sucrose + H2O <=> D-Fructose + D-Glucose (R00801, EC 3.2.1.26). Catalysed by beta-fructofuranosidase: IHV77_10990.
Raffinose => Melibiose. Raffinose + H2O <=> Melibiose + D-Fructose (R02410, EC 3.2.1.26). Catalysed by beta-fructofuranosidase: IHV77_10990.
Melibiose => D-Galactose + D-Glucose. Melibiose + H2O <=> D-Galactose + D-Glucose (R01101, EC 3.2.1.22). Catalysed by alpha-galactosidase: IHV77_11025.
Stachyose => D-Galactose + Raffinose. Stachyose + H2O <=> Raffinose + D-Galactose (R03634, EC 3.2.1.22). Catalysed by alpha-galactosidase: IHV77_11025.
Stachyose => D-Gal alpha 1->6D-Gal alpha 1->6D-Glucose. Stachyose + H2O <=> D-Gal alpha 1->6D-Gal alpha 1->6D-Glucose + D-Fructose (R03635, EC 3.2.1.26). Catalysed by beta-fructofuranosidase: IHV77_10990.
D-Gal alpha 1->6D-Gal alpha 1->6D-Glucose => Melibiose + D-Galactose. D-Gal alpha 1->6D-Gal alpha 1->6D-Glucose + H2O <=> D-Galactose + Melibiose (R05549, EC 3.2.1.22). Catalysed by alpha-galactosidase: IHV77_11025.
D-Glucose 1-phosphate <=> UDP-glucose. UTP + D-Glucose 1-phosphate <=> Diphosphate + UDP-glucose (R00289, EC 2.7.7.9). Catalysed by UTP--glucose-1-phosphate uridylyltransferase: galU (IHV77_07695).
3-beta-D-Galactosyl-sn-glycerol <=> Glycerol + D-Galactose. 3-beta-D-Galactosyl-sn-glycerol + H2O <=> D-Galactose + Glycerol (R01104, EC 3.2.1.22). Catalysed by alpha-galactosidase: IHV77_11025.
Epimelibiose <=> D-Mannose + D-Galactose. Epimelibiose + H2O <=> D-Mannose + D-Galactose (R01329, EC 3.2.1.22). Catalysed by alpha-galactosidase: IHV77_11025.
Melibiitol <=> D-Sorbitol + D-Galactose. Melibiitol + H2O <=> D-Sorbitol + D-Galactose (R02926, EC 3.2.1.22). Catalysed by alpha-galactosidase: IHV77_11025.

[Compounds on the reference map, across all species]
UDP-glucose; D-Glucose; UDP-alpha-D-galactose; D-Fructose 6-phosphate; Sucrose; D-Fructose; D-Glucose 1-phosphate; Glycerone phosphate; Glycerol; D-Glyceraldehyde 3-phosphate; D-Galactose; myo-Inositol; D-Mannose; Lactose; alpha-D-Glucose; alpha-D-Galactose 1-phosphate; Raffinose; D-Glyceraldehyde; alpha-D-Glucose 6-phosphate; D-Sorbitol; D-Tagatose; D-Galactonate; alpha-D-Galactose; D-Tagatose 6-phosphate; D-Galactose 6-phosphate; N-Acetyl-D-galactosamine; 2-Dehydro-3-deoxy-D-galactonate; alpha-D-Galactosyl-(1->3)-1D-myo-inositol; 2-Dehydro-3-deoxy-6-phospho-D-galactonate; Stachyose; Galactitol; D-Galactosamine; D-Galactono-1,5-lactone; D-Galactono-1,4-lactone; UDP-alpha-D-galactofuranose; D-Tagatose 1,6-bisphosphate; Lactose 6'-phosphate; Melibiitol; Epimelibiose; 3-beta-D-Galactosyl-sn-glycerol; Melibiose; D-Gal alpha 1->6D-Gal alpha 1->6D-Glucose; Galactan; Galactitol 1-phosphate; N-Acetyl-D-galactosamine 6-phosphate; D-Galactosamine 6-phosphate

[Modules complete in this genome]
Galactose degradation, Leloir pathway, galactose => alpha-D-glucose-1P (M00632)
UDP-Gal biosynthesis, Gal => UDP-Gal (M00554)

[Related pathways]
Glycolysis / Gluconeogenesis; Pentose phosphate pathway; Pentose and glucuronate interconversions; Fructose and mannose metabolism; Amino sugar and nucleotide sugar metabolism
